# Predicted complex FMC1-OXLD1-RNASE13
Organism: Homo sapiens
Complex Portal accession: CPX-13603

Components:
- OXLD1 (Oxidoreductase-like domain-containing protein 1, UniProt Q5BKU9)
- RNASE13 (Probable inactive ribonuclease-like protein 13, UniProt Q5GAN3)
- FMC1 (Protein FMC1 homolog, UniProt Q96HJ9)

hu.MAP: huMAP3_12023.1
Evidence: machine learning method evidence used in automatic assertion (ECO:0008004)